Phytohormone action > cytokinin > perception and signal transduction > A-type ARR response negative regulator
Digitaria exilis, MapMan bin assignment (PLAZA 5.0)

Identifier: 11.4.2.5
Parent bin: Phytohormone action > cytokinin > perception and signal transduction

Genes assigned to this bin (16):
Dexi1A01G0017150, Dexi1A01G0021110, Dexi1B01G0015990, Dexi1B01G0031360, Dexi2A01G0014480, Dexi2B01G0013480, Dexi5A01G0001070, Dexi5A01G0017950, Dexi5A01G0022870, Dexi5B01G0001400, Dexi5B01G0015070, Dexi5B01G0018330, Dexi5B01G0023110, Dexi6A01G0012240, Dexi6B01G0010470, Dexi8A01G0002580
